Organism: Desulfocurvibacter africanus sub africanus Walvis Bay, genome GCF_000212675.2 (Thermodesulfobacteriota); 8 of 12 orthologous groups of one pathway present.

- ribA, GTP cyclohydrolase II (COG0807; EC 3.5.4.25): DESAF_RS11750 (WP_014260373.1, 413 aa)
  GTP + 4 H2O = 2,5-diamino-6-hydroxy-4-(5-phosphoribosylamino)-pyrimidine + formate + 2 phosphate + 3 H(+)
- ArfB, 2-amino-5-formylamino-6-ribosylaminopyrimidin-4-one 5'-monophosphate deformylase (COG1402; EC 3.5.1.102): DESAF_RS14345 (WP_014260842.1, 241 aa)
  2-amino-5-formylamino-6-(5-phospho-D-ribosylamino)pyrimidin-4(3H)-one + H2O = 2,5-diamino-6-(1-D-ribosylamino)pyrimidin-4(3H)-one 5'-phosphate + formate + H(+)
- RibD1, Diaminohydroxyphosphoribosylaminopyrimidine deaminase (COG0117; EC 3.5.4.26): DESAF_RS11760 (WP_014260375.1, 380 aa)
  2,5-diamino-6-hydroxy-4-(5-phosphoribosylamino)-pyrimidine + H2O + H(+) = 5-amino-6-(5-phospho-D-ribosylamino)uracil + NH4(+)
- RibD2, 5-amino-6-(5-phosphoribosylamino)uracil reductase (COG1985; EC 1.1.1.193): DESAF_RS11760 (WP_014260375.1, 380 aa)
  5-amino-6-(5-phospho-D-ribitylamino)uracil + NADP(+) = 5-amino-6-(5-phospho-D-ribosylamino)uracil + NADPH + H(+)
- RibB, 3,4-dihydroxy-2-butanone 4-phosphate synthase (COG0108; EC 4.1.99.12): DESAF_RS11750 (WP_014260373.1, 413 aa), DESAF_RS17020 (WP_014261304.1, 222 aa)
  D-ribulose 5-phosphate = (2S)-2-hydroxy-3-oxobutyl phosphate + formate + H(+)
- RibE, 6,7-dimethyl-8-ribityllumazine synthase (COG0054; EC 2.5.1.78): DESAF_RS11745 (WP_014260372.1, 156 aa)
  (2S)-2-hydroxy-3-oxobutyl phosphate + 5-amino-6-(D-ribitylamino)uracil = 6,7-dimethyl-8-(1-D-ribityl)lumazine + phosphate + 2 H2O + H(+)
- RibC, Riboflavin synthase (COG0307; EC 2.5.1.9): DESAF_RS11755 (WP_014260374.1, 220 aa)
  2 6,7-dimethyl-8-(1-D-ribityl)lumazine + H(+) = 5-amino-6-(D-ribitylamino)uracil + riboflavin
- RibF1, FAD synthase (COG0196; EC 2.7.7.2): DESAF_RS06525 (WP_014259442.1, 315 aa)
  FMN + ATP + H(+) = FAD + diphosphate
Not found in this genome: gch3 (COG2429), RibCA (COG1731), RifK (COG1339), RibL (COG0615)

Pathway or system: Riboflavin/FAD biosynthesis.
